L-proline degradation into L-glutamate in Phreatobacter cathodiphilus

Class: Amino-acid degradation. Proteins placed by automatic annotation (unreviewed entries).

Sub-pathway: L-glutamate from L-proline
Step 2 of 2: L-glutamate gamma-semialdehyde dehydrogenase (EC 1.2.1.88); proline dehydrogenase (EC 1.5.5.2). Genes: C6569_17445 (A0A2S0NEV4)
  L-glutamate 5-semialdehyde + NAD(+) + H2O = L-glutamate + NADH + 2 H(+) [RHEA:30235]
  L-proline + a quinone = (S)-1-pyrroline-5-carboxylate + a quinol + H(+) [RHEA:23784]
